L-arginine biosynthesis III (via N-acetyl-L-citrulline) in Enterocloster clostridioformis
Subsystem of YL32 (AGStecher/OMM12-Resource), a genome-scale metabolic model of Enterocloster clostridioformis. It holds 10 reactions and 9 genes.

1. hydrogen-carbonate:L-glutamine amido-ligase (ADP-forming, carbamate-phosphorylating) (rxn00414_c0), EC 6.3.5.5, 2.7.2.9
   H2O + 2 ATP + L-Glutamine + H2CO3 → Phosphate + 2 H+ + 2 ADP + L-Glutamate + Carbamoylphosphate  (cytosol)
   Genes: QQR02300_1 and QQR02301_1

2. Acetyl-CoA:L-glutamate N-acetyltransferase (rxn00192_c0), EC 2.3.1.1
   L-Glutamate + Acetyl-CoA → H+ + CoA + N-Acetyl-L-glutamate  (cytosol)
   Genes: QQQ99304_1

3. ATP:N-acetyl-L-glutamate 5-phosphotransferase (rxn01917_c0), EC 2.7.2.8
   ATP + N-Acetyl-L-glutamate ⇌ ADP + n-acetylglutamyl-phosphate  (cytosol)
   Genes: QQQ99305_1

4. N-acetyl-L-glutamate-5-semialdehyde:NADP+ 5-oxidoreductase (phosphrylating) (rxn02465_c0), EC 1.2.1.38
   Phosphate + NADP + 2-Acetamido-5-oxopentanoate ⇌ H+ + NADPH + n-acetylglutamyl-phosphate  (cytosol)
   Genes: QQQ99302_1

5. N2-Acetyl-L-ornithine:2-oxoglutarate aminotransferase (rxn01637_c0), EC 2.6.1.11, 2.6.1.69
   2-Oxoglutarate + N-Acetylornithine ⇌ L-Glutamate + 2-Acetamido-5-oxopentanoate  (cytosol)
   Genes: QQQ99306_1

6. N2-Acetyl-L-ornithine amidohydrolase (rxn00469_c0), EC 3.5.1.16
   H2O + N-Acetylornithine ⇌ Acetate + Ornithine  (cytosol)
   Genes: QQQ98810_1

7. N-acetyl-L-citrulline amidohydrolase (rxn15972_c0), EC 3.5.1.16
   H2O + N-Acetyl-L-citrulline ⇌ Acetate + Citrulline  (cytosol)
   Genes: QQQ98810_1

8. L-Citrulline:L-aspartate ligase (AMP-forming) (rxn01434_c0), EC 6.3.4.5
   ATP + L-Aspartate + Citrulline → PPi + 2 H+ + AMP + L-Argininosuccinate  (cytosol)
   Genes: QQQ99301_1

9. 2-(Nomega-L-arginino)succinate arginine-lyase (fumarate-forming) (rxn00802_c0), EC 4.3.2.1
   L-Argininosuccinate ⇌ Fumarate + L-Arginine  (cytosol)
   Genes: QQQ99293_1

10. rxn07456 (rxn07456_c0), EC 6.3.5.5, 2.7.2.9
   2 ATP + NH3 + H2CO3 → Phosphate + 2 H+ + 2 ADP + Carbamoylphosphate  (cytosol)
   Genes: QQR02300_1 and QQR02301_1